Organism: Arabidopsis thaliana
Source: AraCyc 15.0
This pathway was predicted computationally in this organism.

Reactions in order:
1. geranylgeranyl diphosphate => diphosphate + casbene (EC 4.2.3.8)
   enzyme: casbene synthase, encoded by AT3G13030.1; evidence: computational

Genes (1): AT3G13030

The pathway described above is: casbene biosynthesis

Identifier: PWY-6304
Pathway class: Diterpenoid Biosynthesis
Linked pathways: geranylgeranyl diphosphate -> geranylgeranyl diphosphate biosynthesis
Evidence: computational

Summary:
Supporting evidence for this pathway in Arabidopsis thaliana col: Enzyme(s) that catalyzes one or more of the key reactions in this pathway were predicted in Arabidopsis thaliana col. However, there is some evidence in the literature that this pathway is specialized to species that do not include Arabidopsis thaliana col. 

Summary from MetaCyc:

casbene is a diterpene hydrocarbon that is synthesized in castor Ricinus communis plants, within the young seeds [PMID 8954576]. It has been observed that casbene is biosynthesized as a response to fungal infection, particularly Rhizopus stolonifer. This fungus breaks down the plant cell wall and the fragments of oligogalactouronide are recognized as signal molecules [PMID 16662367]. Which in turn activates the synthesis of casbene [PMID 8078910]. 

Very little is known about the biosynthesis of phytoalexins or stress metobolites such as the antifungal molecule casbene. The enzyme catalyzing the formation of casbene is produced at higher levels when the plant is infected with the fungus, as a consequence of the production of fungal extracellular polygalactouronase enzyme [PMID 3985625]. This enzyme degrades the plant cell wall and its products acts as the elicitor of the enzyme casbene synthetase [PMID 16661728], [PMID 16660566].
